Pantothenate and CoA biosynthesis - Borrelia turicatae
KEGG pathway btu00770
Organism: Borrelia turicatae (Prokaryotes > Bacteria > Spirochaetota > Borrelia)
Projected from a reference pathway through KEGG orthologs, so not all of it need apply to this organism.
Class: Metabolism > Metabolism of cofactors and vitamins

Coenzyme A biosynthesis, pantothenate => CoA (module M00120, complete in this genome)
(1) Pantothenate => D-4'-Phosphopantothenate. ATP + Pantothenate <=> ADP + D-4'-Phosphopantothenate (R03018, EC 2.7.1.33). Catalysed by type III pantothenate kinase: BT0527.
(2) D-4'-Phosphopantothenate => (R)-4'-Phosphopantothenoyl-L-cysteine. CTP + D-4'-Phosphopantothenate + L-Cysteine <=> CMP + Diphosphate + (R)-4'-Phosphopantothenoyl-L-cysteine (R04231, EC 6.3.2.5). Catalysed by phosphopantothenoylcysteine decarboxylase / phosphopantothenate---cysteine ligase: BT0812.
(3) (R)-4'-Phosphopantothenoyl-L-cysteine => Pantetheine 4'-phosphate. (R)-4'-Phosphopantothenoyl-L-cysteine <=> Pantetheine 4'-phosphate + CO2 (R03269, EC 4.1.1.36). Catalysed by phosphopantothenoylcysteine decarboxylase / phosphopantothenate---cysteine ligase: BT0812.
(4) Pantetheine 4'-phosphate <=> Dephospho-CoA. ATP + Pantetheine 4'-phosphate <=> Diphosphate + Dephospho-CoA (R03035, EC 2.7.7.3). Catalysed by pantetheine-phosphate adenylyltransferase: BT0702.
(5) Dephospho-CoA => CoA. ATP + Dephospho-CoA <=> ADP + CoA (R00130, EC 2.7.1.24). Catalysed by dephospho-CoA kinase: BT0547.

Further reactions
- CoA + Apo-[acyl-carrier protein] => Acyl-carrier protein + Adenosine 3',5'-bisphosphate. CoA + Apo-[acyl-carrier protein] <=> Adenosine 3',5'-bisphosphate + Acyl-carrier protein (R01625, EC 2.7.8.7). Catalysed by holo-[acyl-carrier protein] synthase: BT0010.
- Pantetheine => Pantetheine 4'-phosphate. ATP + Pantetheine <=> ADP + Pantetheine 4'-phosphate (R02971, EC 2.7.1.33). Catalysed by type III pantothenate kinase: BT0527.
- N-((R)-Pantothenoyl)-L-cysteine => (R)-4'-Phosphopantothenoyl-L-cysteine. ATP + N-((R)-Pantothenoyl)-L-cysteine <=> ADP + (R)-4'-Phosphopantothenoyl-L-cysteine (R04391, EC 2.7.1.33). Catalysed by type III pantothenate kinase: BT0527.

Modules complete in this genome
- Coenzyme A biosynthesis, pantothenate => CoA (M00120)
